Peptidoglycan recycling in Tatumella ptyseos ATCC 33301

Class: Cell wall biogenesis. Proteins placed by automatic annotation (unreviewed entries).

Member: anhydro-N-acetylmuramic acid kinase (EC 2.7.1.170). Genes: anmK (GTPT_2356, A0A085JE23)
  1,6-anhydro-N-acetyl-beta-muramate + ATP + H2O = N-acetyl-D-muramate 6-phosphate + ADP + H(+) [RHEA:24952]
Member: N-acetylmuramic acid 6-phosphate etherase (EC 4.2.1.126). Genes: murQ (GTPT_0964, A0A085JKM9)
  N-acetyl-D-muramate 6-phosphate + H2O = N-acetyl-D-glucosamine 6-phosphate + (R)-lactate [RHEA:26410]
Member: UDP-N-acetylmuramate L-alanyl-gamma-D-glutamyl-meso-2,6-diaminoheptanedioate ligase (EC 6.3.2.45). Genes: mpl (GTPT_1050, A0A085JK61)
  UDP-N-acetyl-alpha-D-muramate + L-alanyl-gamma-D-glutamyl-meso-2,6-diaminopimelate + ATP = UDP-N-acetyl-alpha-D-muramoyl-L-alanyl-gamma-D-glutamyl-meso-2,6-diaminopimelate + ADP + phosphate + H(+) [RHEA:29563]
Other members. Genes: nagZ (GTPT_2595, A0A085JD59)
